EMBL GEMs Alicyclobacillus pomorum DSM 14955: Methionine Metabolism
Organism: Alicyclobacillus pomorum DSM 14955
22 reactions and 13 genes.
The model file names no subsystems; reactions are grouped by the subsystem or pathway that their identifiers have in BiGG, VMH, KEGG or MetaCyc, so a group may be only a fragment of its pathway.

- O2 + 1 2 dihydroxy 3 keto 5 methylthiopentene → Formate + 2-keto-4-methylthiobutyrate in the cytosol. 1 2 dihydroxy 3 keto 5 methylthiopentene dioxygenase  2 keto 4 methylthiobutyrate, encoded by WP_026965185.1.
- Acetyl-CoA + L-Homoserine ⇌ CoA + O Acetyl L homoserine in the cytosol. Homoserine O trans acetylase (EC 2.3.1.31), encoded by WP_026963334.1 or WP_051374853.1.
- Hydrogen sulfide + O Acetyl L homoserine → Acetate + H+ + L-Homocysteine in the cytosol. O acetylhomoserine  thiol  lyase (EC 2.5.1.49), encoded by WP_026963334.1 or WP_026963812.1.
- S-Adenosyl-L-homocysteine + H2O ⇌ Adenosine + L-Homocysteine in the cytosol. Adenosylhomocysteinase (EC 3.3.1.1), encoded by WP_026964791.1.
- S-Adenosyl-L-methionine + L-Homocysteine → S-Adenosyl-L-homocysteine + H+ + L-Methionine in the cytosol. Homocysteine S-methyltransferase (EC 2.1.1.10), encoded by WP_026963823.1.
- S-Adenosyl-L-methionine + Cytosine ⇌ S-Adenosyl-L-homocysteine + H+ + 5-Methylcytosine in the cytosol. Cytosine 5 methyltransferase (EC 2.1.1.37), no gene assigned.
- ATP + H2O + L-Methionine → S-Adenosyl-L-methionine + Phosphate + Diphosphate in the cytosol. Methionine adenosyltransferase (EC 2.5.1.6), encoded by WP_026964864.1.
- H2O + L-Methionine → 2-Oxobutanoate + Ammonium + Methanethiol in the cytosol. Methionine g lyase (EC 4.4.1.11), encoded by WP_026963388.1.
- Hydrogen peroxide + L-Methionine → H2O + L-Methionine Sulfoxide in the cytosol. Methionine oxidation (spontaneous), spontaneous (no gene).
- L-Methionine Sulfoxide + Reduced thioredoxin → H2O + L-Methionine + Oxidized thioredoxin in the cytosol. L-methionine-S-oxide reductase (EC 1.8.4.14), encoded by WP_026964166.1.
- Hydrogen peroxide + L-Methionine → H2O + L-methionine-R-sulfoxide in the cytosol. Methionine oxidation 2 (spontaneous), spontaneous (no gene).
- L-methionine-R-sulfoxide + Reduced thioredoxin → H2O + L-Methionine + Oxidized thioredoxin in the cytosol. L-methionine-R-sulfoxide reductase (EC 1.8.4.14), encoded by WP_026964166.1.
- 5-Methyltetrahydrofolate + L-Homocysteine → H+ + L-Methionine + 5,6,7,8-Tetrahydrofolate in the cytosol. Methionine synthase (EC 2.1.1.13), encoded by WP_026965358.1.
- 5-Methyltetrahydrofolate + L-Homocysteine → L-Methionine + 5,6,7,8-Tetrahydrofolate in the cytosol. METS (EC 2.1.1.13), encoded by WP_026965358.1.
- L-Cysteine + O Acetyl L homoserine → Acetate + L-Cystathionine + H+ in the cytosol. Metb1 (EC 2.5.1.48), encoded by WP_026963812.1.
- L-Cystathionine + H2O → 2-Oxobutanoate + L-Cysteine + Ammonium in the cytosol. Cystathionine g lyase (EC 4.4.1.1), encoded by WP_026964173.1 or WP_026965448.1.
- L-Cysteine + O-Succinyl-L-homoserine → L-Cystathionine + H+ + Succinate in the cytosol. O-succinylhomoserine lyase (L-cysteine) (EC 2.5.1.48), encoded by WP_026963334.1 or WP_026963812.1 or WP_026964173.1.
- L-Cystathionine + H2O → L-Homocysteine + Ammonium + Pyruvate in the cytosol. Cystathionine b-lyase (EC 4.4.1.8), encoded by WP_026963334.1 or WP_026965447.1 or WP_026965448.1.
- L-Homoserine + Succinyl-CoA → CoA + O-Succinyl-L-homoserine in the cytosol. Homoserine O-succinyltransferase (EC 2.3.1.46), no gene assigned.
- Hydrogen sulfide + O-Succinyl-L-homoserine → L-Homocysteine + Succinate in the cytosol. O succinylhomoserine lyase  H2S (EC 2.5.1.-, 2.5.1.48), encoded by WP_026965448.1.
- Hydrogen sulfide + O-Succinyl-L-homoserine → H+ + L-Homocysteine + Succinate in the cytosol. O-succinylhomoserine lyase (H2S) (EC 2.5.1.48), encoded by WP_026963334.1 or WP_026963812.1 or WP_026964173.1.
- H2O + O-Succinyl-L-homoserine → 2-Oxobutanoate + H+ + Ammonium + Succinate in the cytosol. O succinylhomoserine lyase  elimination   reversible (EC 4.2.99.9), encoded by WP_026963812.1 or WP_026964173.1 or WP_026965448.1.